# Ascorbate and aldarate metabolism - Olivibacter sp. LS-1
KEGG pathway oli00053
Organism: Olivibacter sp. LS-1 (Prokaryotes > Bacteria > Bacteroidota > Olivibacter)
Genes are placed on KEGG's reference pathway by orthology. The organism may not use every step.
Class: Metabolism > Carbohydrate metabolism

## Reactions
UDP-glucose => UDP-glucuronate. UDP-glucose + H2O + 2 NAD+ <=> UDP-glucuronate + 2 NADH + 2 H+ (R00286, EC 1.1.1.22). Catalysed by UDPglucose 6-dehydrogenase: FKG96_06675, FKG96_06910.
L-Gulonate <=> L-Gulono-1,4-lactone. L-Gulono-1,4-lactone + H2O <=> L-Gulonate (R02933, EC 3.1.1.17). Catalysed by gluconolactonase: FKG96_03210, FKG96_17325.
L-Ribulose 5-phosphate <=> D-Xylulose 5-phosphate (R05850, EC 5.1.3.4). Catalysed by L-ribulose-5-phosphate 4-epimerase: FKG96_02105.
myo-Inositol => D-Glucuronate. myo-Inositol + Oxygen <=> D-Glucuronate + H2O (R01184, EC 1.13.99.1). Catalysed by inositol oxygenase: FKG96_24535.
L-Galactose => L-Galactono-1,4-lactone. L-Galactose + NAD+ <=> L-Galactono-1,4-lactone + NADH + H+ (R07675, EC 1.1.1.122). Catalysed by D-threo-aldose 1-dehydrogenase: FKG96_11305, FKG96_21680.
2,5-Dioxopentanoate <=> 2-Oxoglutarate. 2,5-Dioxopentanoate + NADP+ + H2O <=> 2-Oxoglutarate + NADPH + H+ (R00264, EC 1.2.1.26). Catalysed by 2,5-dioxopentanoate dehydrogenase: FKG96_01945, FKG96_10565.
2-Dehydro-3-deoxy-D-xylonate <=> 2,5-Dioxopentanoate. 2-Dehydro-3-deoxy-D-xylonate <=> 2,5-Dioxopentanoate + H2O (R09186, EC 4.2.1.141). Catalysed by 2-dehydro-3-deoxy-D-arabinonate dehydratase: FKG96_10570.
